A KEGG organism pathway
Organism: Pseudomonas benzopyrenica (Prokaryotes > Bacteria > other Gammaproteobacteria > Pseudomonas)
Genes are placed on KEGG's reference pathway by orthology. The organism may not use every step.
Only part of this genome's gene assignments is listed here.

Reactions
5-Aminopentanoate <=> 5-Oxopentanoate. 5-Aminopentanoate + 2-Oxoglutarate <=> 5-Oxopentanoate + L-Glutamate (R02274, EC 2.6.1.48). Catalysed by 4-aminobutyrate aminotransferase / (S)-3-amino-2-methylpropionate transaminase / 5-aminovalerate transaminase: gabT (V6W80_10605); 5-aminovalerate/4-aminobutyrate aminotransferase: gabT (V6W80_19785).
Crotonoyl-CoA => (S)-3-Hydroxybutanoyl-CoA. (S)-3-Hydroxybutanoyl-CoA <=> Crotonoyl-CoA + H2O (R03026, EC 4.2.1.17). Catalysed by 3-hydroxyacyl-CoA dehydrogenase / enoyl-CoA hydratase / 3-hydroxybutyryl-CoA epimerase / enoyl-CoA isomerase: fadB (V6W80_18180).
(S)-3-Hydroxybutanoyl-CoA <=> Acetoacetyl-CoA. (S)-3-Hydroxybutanoyl-CoA + NAD+ <=> Acetoacetyl-CoA + NADH + H+ (R01975, EC 1.1.1.35). Catalysed by 3-hydroxyacyl-CoA dehydrogenase / enoyl-CoA hydratase / 3-hydroxybutyryl-CoA epimerase / enoyl-CoA isomerase: fadB.
L-Lysine <=> D-Lysine (R00460, EC 5.1.1.10). Catalysed by amino-acid racemase: V6W80_05700.
[Dihydrolipoyllysine-residue succinyltransferase] S-glutaryldihydrolipoyllysine => Glutaryl-CoA. Glutaryl-CoA + Enzyme N6-(dihydrolipoyl)lysine <=> CoA + [Dihydrolipoyllysine-residue succinyltransferase] S-glutaryldihydrolipoyllysine (R02571, EC 2.3.1.61). Catalysed by 2-oxoglutarate dehydrogenase E2 component (dihydrolipoamide succinyltransferase): odhB (V6W80_07045).
4-Trimethylammoniobutanal => 4-Trimethylammoniobutanoate. 4-Trimethylammoniobutanal + NAD+ + H2O <=> 4-Trimethylammoniobutanoate + NADH + H+ (R03283, EC 1.2.1.3). Catalysed by aldehyde dehydrogenase (NAD+): V6W80_12930.

The pathway described above: Lysine degradation - Pseudomonas benzopyrenica
KEGG pathway pben00310
Class: Metabolism > Amino acid metabolism
